# AGTR2
Organism: Callithrix jacchus

Ligands in cell-cell communication lists:
1. AGT (Angiotensinogen): listed by ConnectomeDB2025; inferred from the human pair; PMID 17138938, 21464395, 2775266, 37540598, 8185599
2. TIMP3: listed by ConnectomeDB2025; inferred from the human pair; PMID 18344519